Biosynthesis of various plant secondary metabolites - Deinococcus actinosclerus
KEGG pathway dab00999
Organism: Deinococcus actinosclerus (Prokaryotes > Bacteria > Deinococcota > Deinococcus)
Genes are placed on KEGG's reference pathway by orthology. The organism may not use every step.
Class: Metabolism > Biosynthesis of other secondary metabolites

[Reactions]
- L-Methionine => S-Adenosyl-L-methionine. Orthophosphate + Diphosphate + S-Adenosyl-L-methionine <=> ATP + L-Methionine + H2O (R00177, EC 2.5.1.6). Catalysed by S-adenosylmethionine synthetase: AUC44_15380.
- cis-beta-D-Glucosyl-2-hydroxycinnamate => cis-2-Hydroxycinnamate. cis-beta-D-Glucosyl-2-hydroxycinnamate + H2O <=> cis-2-Hydroxycinnamate + D-Glucose (R04998, EC 3.2.1.21). Catalysed by beta-glucosidase: AUC44_01295; beta-glucosidase: AUC44_01310, AUC44_14860.
- 3-Dehydroshikimate => 3,5-Dehydroshikimate. 3-Dehydroshikimate + NADP+ <=> 3,5-Dehydroshikimate + NADPH + H+ (R12885, EC 1.1.1.25). Catalysed by shikimate dehydrogenase: AUC44_11450.
